# Taurine and hypotaurine metabolism - Pandoraea pnomenusa RB38
KEGG pathway ppno00430
Organism: Pandoraea pnomenusa RB38 (Prokaryotes > Bacteria > Betaproteobacteria > Pandoraea)
The steps and any description are KEGG's general ones. This genome's genes are matched to them by orthology.
Class: Metabolism > Metabolism of other amino acids

Reactions
  Acetyl-CoA <=> Acetyl phosphate. Acetyl-CoA + Orthophosphate <=> CoA + Acetyl phosphate (R00230, EC 2.3.1.8). Catalysed by phosphate acetyltransferase: DA70_12770.
  Sulfoacetaldehyde => Acetyl phosphate + Sulfite. Sulfoacetaldehyde + Orthophosphate <=> Acetyl phosphate + Sulfite (R05651, EC 2.3.3.15). Catalysed by sulfoacetaldehyde acetyltransferase: DA70_12765, DA70_22260.
  Sulfoacetate => Sulfoacetyl-CoA. Sulfoacetate + CoA + ATP <=> Sulfoacetyl-CoA + AMP + Diphosphate (R13030, EC 6.2.1.-). Catalysed by sulfoacetate-CoA ligase: DA70_10960.
  Sulfoacetyl-CoA => Sulfoacetaldehyde. Sulfoacetaldehyde + CoA + NADP+ <=> Sulfoacetyl-CoA + NADPH + H+ (R09557, EC 1.2.1.81). Catalysed by sulfoacetaldehyde dehydrogenase: DA70_10965.
  L-Glutamate => 2-Oxoglutarate. L-Glutamate + NAD+ + H2O <=> 2-Oxoglutarate + Ammonia + NADH + H+ (R00243, EC 1.4.1.2). Catalysed by glutamate dehydrogenase: DA70_24315.
  Taurine => Sulfoacetaldehyde. Taurine + H2O + 2 Ferricytochrome c <=> Sulfoacetaldehyde + Ammonia + 2 Ferrocytochrome c + 2 H+ (R01685, EC 1.4.2.-). Catalysed by taurine dehydrogenase small subunit: DA70_12760; taurine dehydrogenase large subunit: DA70_12755.
  Taurine => 5-L-Glutamyl-taurine. (5-L-Glutamyl)-peptide + Taurine <=> Peptide + 5-L-Glutamyl-taurine (R01687, EC 2.3.2.2). Catalysed by gamma-glutamyltranspeptidase / glutathione hydrolase: DA70_11180, ggt (DA70_11255).
  L-Alanine <=> Pyruvate. L-Alanine + NAD+ + H2O <=> Pyruvate + Ammonia + NADH + H+ (R00396, EC 1.4.1.1). Catalysed by alanine dehydrogenase: DA70_07745.
